Selenocompound metabolism - Pseudarthrobacter sp. NIBRBAC000502771
KEGG pathway psni00450
Organism: Pseudarthrobacter sp. NIBRBAC000502771 (Prokaryotes > Bacteria > Actinomycetota > Pseudarthrobacter)
The steps and any description are KEGG's general ones. This genome's genes are matched to them by orthology.
Class: Metabolism > Metabolism of other amino acids

[Reactions]
- L-Selenocysteine => L-Alanine + Hydrogen selenide. L-Selenocysteine + Reduced acceptor <=> Hydrogen selenide + L-Alanine + Acceptor (R03599, EC 4.4.1.16). Catalysed by cysteine desulfurase / selenocysteine lyase: sufS (NIBR502771_19360).
- Hydrogen selenide => Selenophosphoric acid. ATP + Hydrogen selenide + H2O <=> AMP + Selenophosphoric acid + Orthophosphate (R03595, EC 2.7.9.3). Catalysed by selenide, water dikinase: selD (NIBR502771_15660).
- L-Seryl-tRNA(Sec) + Selenophosphoric acid => L-Selenocysteinyl-tRNA(Sec). L-Seryl-tRNA(Sec) + Selenophosphoric acid <=> L-Selenocysteinyl-tRNA(Sec) + Orthophosphate (R08219, EC 2.9.1.1). Catalysed by L-seryl-tRNA(Ser) seleniumtransferase: NIBR502771_15650.
- Selenate => Adenylyl selenate. ATP + Selenate <=> Diphosphate + Adenylyl selenate (R04929, EC 2.7.7.4). Catalysed by sulfate adenylyltransferase subunit 1: NIBR502771_10190; sulfate adenylyltransferase subunit 2: cysD (NIBR502771_10185).
- L-Selenocysteine => L-Selenocystathionine. O-Phosphorylhomoserine + L-Selenocysteine <=> L-Selenocystathionine + Orthophosphate (R04944, EC 2.5.1.48). Catalysed by cystathionine gamma-synthase: NIBR502771_01170, NIBR502771_10440.
- Selenohomocysteine => L-Selenomethionine. Selenohomocysteine + 5-Methyltetrahydropteroyltri-L-glutamate <=> L-Selenomethionine + Tetrahydropteroyltri-L-glutamate (R09365, EC 2.1.1.13, 2.1.1.14). Catalysed by 5-methyltetrahydrofolate--homocysteine methyltransferase: metH (NIBR502771_06575); 5-methyltetrahydropteroyltriglutamate--homocysteine methyltransferase: NIBR502771_02385, metE (NIBR502771_13830).
- L-Selenomethionine => Selenomethionyl-tRNA(Met). ATP + L-Selenomethionine + tRNA(Met) <=> AMP + Diphosphate + Selenomethionyl-tRNA(Met) (R04773, EC 6.1.1.10). Catalysed by methionyl-tRNA synthetase: NIBR502771_12980.
- L-Selenocysteine => L-Selenocystathionine. O-Succinyl-L-homoserine + L-Selenocysteine <=> L-Selenocystathionine + Succinate (R04946, EC 2.5.1.48). Catalysed by cystathionine gamma-synthase: NIBR502771_01170, NIBR502771_10440.
- Selenate => Selenite. Selenite + H2O + Ferricytochrome c <=> Selenate + Ferrocytochrome c (R07229, EC 1.97.1.9). Catalysed by putative selenate reductase molybdopterin-binding subunit: NIBR502771_08340.
- Selenite => Hydrogen selenide. Hydrogen selenide + 3 NADP+ + 3 H2O <=> Selenite + 3 NADPH + 5 H+ (R03596, EC 1.8.1.9). Catalysed by thioredoxin reductase (NADPH): trxB (NIBR502771_04650), trxB (NIBR502771_05310), trxB (NIBR502771_09955).
- Methylselenic acid => Methaneselenol. 2 NADPH + 2 H+ + Methylselenic acid <=> 2 NADP+ + 2 H2O + Methaneselenol (R09372, EC 1.8.1.9). Catalysed by thioredoxin reductase (NADPH): trxB.
